# Predicted complex HENMT1-PECR
Organism: Homo sapiens
Complex Portal accession: CPX-19192

Components:
1. HENMT1 (Small RNA 2'-O-methyltransferase, UniProt Q5T8I9)
2. PECR (Peroxisomal trans-2-enoyl-CoA reductase, UniProt Q9BY49)

hu.MAP: huMAP3_02519.1
Evidence: machine learning method evidence used in automatic assertion (ECO:0008004)